2-deoxy-D-ribose 1-phosphate degradation in Smithornis capensis

Class: Carbohydrate degradation. Proteins placed by automatic annotation (unreviewed entries).

Sub-pathway: D-glyceraldehyde 3-phosphate and acetaldehyde from 2-deoxy-alpha-D-ribose 1-phosphate
Step 2 of 2: deoxyribose-phosphate aldolase (EC 4.1.2.4). Genes: Dera (SMICAP_R14319, A0A7K8QXK1)
  2-deoxy-D-ribose 5-phosphate = D-glyceraldehyde 3-phosphate + acetaldehyde [RHEA:12821]
